Gene list: KEGG_PATHOGENESIS-RELATED_PROTEIN_1
Species: Populus trichocarpa
Database: PlantGSEA
Description: pathogenesis-related protein 1

Genes (1):
- Potri.001G288600
